Propanoate metabolism - Psychromicrobium lacuslunae
KEGG pathway ari00640
Organism: Psychromicrobium lacuslunae (Prokaryotes > Bacteria > Actinomycetota > Psychromicrobium)
Genes are placed on KEGG's reference pathway by orthology. The organism may not use every step.
Class: Metabolism > Carbohydrate metabolism

[Reactions]
Propanoyl-CoA <=> Propenoyl-CoA. Propanoyl-CoA + Oxygen <=> Propenoyl-CoA + Hydrogen peroxide (R12356, EC 1.3.3.6). Catalysed by acyl-CoA oxidase: UM93_04225.
Propenoyl-CoA <=> 3-Hydroxypropionyl-CoA. 3-Hydroxypropionyl-CoA <=> Propenoyl-CoA + H2O (R03045, EC 4.2.1.17). Catalysed by enoyl-CoA hydratase: UM93_11450; 3-hydroxyacyl-CoA dehydrogenase / enoyl-CoA hydratase / 3-hydroxybutyryl-CoA epimerase: UM93_14820.
3-Oxopropanoate => Acetyl-CoA. 3-Oxopropanoate + CoA + NAD+ <=> Acetyl-CoA + CO2 + NADH + H+ (R00705, EC 1.2.1.18, 1.2.1.27). Catalysed by malonate-semialdehyde dehydrogenase (acetylating) / methylmalonate-semialdehyde dehydrogenase: UM93_00735, UM93_11465.
3-Oxopropanoate => Acetyl-CoA. 3-Oxopropanoate + CoA + NADP+ <=> Acetyl-CoA + CO2 + NADPH + H+ (R00706, EC 1.2.1.18). Catalysed by malonate-semialdehyde dehydrogenase (acetylating) / methylmalonate-semialdehyde dehydrogenase: UM93_00735, UM93_11465.
Propanoyl-CoA => (S)-Methylmalonyl-CoA. ATP + Propanoyl-CoA + HCO3- <=> ADP + Orthophosphate + (S)-Methylmalonyl-CoA (R01859, EC 6.4.1.3). Catalysed by acetyl-CoA/propionyl-CoA/long-chain acyl-CoA carboxylase, biotin carboxylase, biotin carboxyl carrier protein: UM93_00840; propionyl-CoA/long-chain acyl-CoA carboxylase carboxyl transferase subunit: UM93_00880.
Oxaloacetate + Propanoyl-CoA <=> 2-Methylcitrate. 2-Methylcitrate + CoA <=> Propanoyl-CoA + Oxaloacetate + H2O (R00931, EC 2.3.3.5). Catalysed by 2-methylcitrate synthase: UM93_02340.
2-Methylcitrate => (Z)-But-2-ene-1,2,3-tricarboxylate. 2-Methylcitrate <=> (Z)-But-2-ene-1,2,3-tricarboxylate + H2O (R04424, EC 4.2.1.79). Catalysed by 2-methylcitrate dehydratase: UM93_02350.
(2S,3R)-3-Hydroxybutane-1,2,3-tricarboxylate <=> Succinate. (2S,3R)-3-Hydroxybutane-1,2,3-tricarboxylate <=> Pyruvate + Succinate (R00409, EC 4.1.3.30). Catalysed by methylisocitrate lyase: UM93_02345.
Propanoyl-CoA <=> Propionyladenylate. Propionyladenylate + CoA <=> AMP + Propanoyl-CoA (R00926, EC 6.2.1.1). Catalysed by acetyl-CoA synthetase: UM93_12405, UM93_11440, UM93_11310.
Propionyladenylate <=> Propanoate. ATP + Propanoate <=> Diphosphate + Propionyladenylate (R01354, EC 6.2.1.1). Catalysed by acetyl-CoA synthetase: UM93_12405, UM93_11440, UM93_11310.
Propanoyl phosphate <=> Propanoyl-CoA. Propanoyl-CoA + Orthophosphate <=> Propanoyl phosphate + CoA (R00921, EC 2.3.1.8). Catalysed by phosphate acetyltransferase: UM93_10925.
Thiamin diphosphate + 2-Oxobutanoate => 2-(alpha-Hydroxypropyl)thiamine diphosphate. 2-Oxobutanoate + Thiamin diphosphate <=> 2-(alpha-Hydroxypropyl)thiamine diphosphate + CO2 (R10996, EC 1.2.4.4). Catalysed by 2-oxoisovalerate dehydrogenase E1 component subunit alpha: UM93_12275, UM93_01355, UM93_06735; 2-oxoisovalerate dehydrogenase E1 component subunit beta: UM93_01360, UM93_06740, UM93_12270, UM93_10845.
2-(alpha-Hydroxypropyl)thiamine diphosphate + Enzyme N6-(lipoyl)lysine <=> Enzyme N6-(S-propyldihydrolipoyl)lysine + Thiamin diphosphate (R10997, EC 1.2.4.4). Catalysed by 2-oxoisovalerate dehydrogenase E1 component subunit alpha: UM93_12275, UM93_01355, UM93_06735; 2-oxoisovalerate dehydrogenase E1 component subunit beta: UM93_01360, UM93_06740, UM93_12270, UM93_10845.
Enzyme N6-(S-propyldihydrolipoyl)lysine => Enzyme N6-(dihydrolipoyl)lysine + Propanoyl-CoA. Propanoyl-CoA + Enzyme N6-(dihydrolipoyl)lysine <=> CoA + Enzyme N6-(S-propyldihydrolipoyl)lysine (R10998, EC 2.3.1.168). Catalysed by 2-oxoisovalerate dehydrogenase E2 component (dihydrolipoyl transacylase): UM93_10840, UM93_01365, UM93_12265.
Enzyme N6-(dihydrolipoyl)lysine => Enzyme N6-(lipoyl)lysine. Enzyme N6-(dihydrolipoyl)lysine + NAD+ <=> Enzyme N6-(lipoyl)lysine + NADH + H+ (R07618, EC 1.8.1.4). Catalysed by dihydrolipoyl dehydrogenase: UM93_03085.
Propanoate <=> Propanoyl phosphate. ATP + Propanoate <=> ADP + Propanoyl phosphate (R01353, EC 2.7.2.1). Catalysed by acetate kinase: UM93_10920.
beta-Alanine <=> 3-Oxopropanoate. beta-Alanine + 2-Oxoglutarate <=> 3-Oxopropanoate + L-Glutamate (R00908, EC 2.6.1.19). Catalysed by 4-aminobutyrate aminotransferase / (S)-3-amino-2-methylpropionate transaminase / 5-aminovalerate transaminase: UM93_10625.
Acetyl-CoA => Malonyl-CoA. ATP + Acetyl-CoA + HCO3- <=> ADP + Orthophosphate + Malonyl-CoA (R00742, EC 6.4.1.2). Catalysed by acetyl-CoA/propionyl-CoA/long-chain acyl-CoA carboxylase, biotin carboxylase, biotin carboxyl carrier protein: UM93_00840.
(S)-Methylmalonate semialdehyde => Propanoyl-CoA. (S)-Methylmalonate semialdehyde + CoA + NAD+ <=> Propanoyl-CoA + CO2 + NADH + H+ (R00935, EC 1.2.1.27). Catalysed by malonate-semialdehyde dehydrogenase (acetylating) / methylmalonate-semialdehyde dehydrogenase: UM93_00735, UM93_11465.
Succinate <=> Succinyl-CoA. ATP + Succinate + CoA <=> ADP + Orthophosphate + Succinyl-CoA (R00405, EC 6.2.1.5). Catalysed by succinyl-CoA synthetase alpha subunit: UM93_16485; succinyl-CoA synthetase beta subunit: UM93_16480.

[Modules complete in this genome]
Methylcitrate cycle (M00982)
